Organism: Thermocrinis albus DSM 14484, genome GCF_000025605.1 (Aquificota); 6 of 12 orthologous groups of one pathway present.

- MetL1, Aspartate kinase (COG0527; EC 2.7.2.4): THAL_RS01760 (WP_012991396.1, 414 aa)
- Asd, Aspartate-semialdehyde dehydrogenase (COG0136; EC 1.2.1.11): THAL_RS07710 (WP_012992551.1, 337 aa)
- DapA, 4-hydroxy-tetrahydrodipicolinate synthase (COG0329; EC 4.3.3.7): THAL_RS00255 (WP_012991097.1, 298 aa)
- DapB, 4-hydroxy-tetrahydrodipicolinate reductase (COG0289; EC 1.17.1.8): THAL_RS05130 (WP_012992045.1, 263 aa)
- DapF, Diaminopimelate epimerase (COG0253; EC 5.1.1.7): THAL_RS06550 (WP_012992324.1, 278 aa)
- LysA, Diaminopimelate decarboxylase (COG0019; EC 4.1.1.20): THAL_RS01725 (WP_012991389.1, 390 aa), THAL_RS04195 (WP_012991868.1, 416 aa)
Not found in this genome: DapD (COG2171), AbgB (COG1473), ARO8 (COG1167), LysX (COG0189), Lys2b (COG3320), Saccharopine reductase (COG1748)

Pathway or system: Lysine biosynthesis.
